A KEGG organism pathway
Organism: Exiguobacterium acetylicum (Prokaryotes > Bacteria > Bacilli > Exiguobacterium)
Projected from a reference pathway through KEGG orthologs, so not all of it need apply to this organism.

Reaction sequence 1:
(1) 5-Phospho-alpha-D-ribose 1-diphosphate <=> 1-(5-Phospho-D-ribosyl)-ATP. 1-(5-Phospho-D-ribosyl)-ATP + Diphosphate <=> ATP + 5-Phospho-alpha-D-ribose 1-diphosphate (R01071, EC 2.4.2.17). Catalysed by ATP phosphoribosyltransferase: KKI46_12970; ATP phosphoribosyltransferase regulatory subunit: KKI46_12975.
(2) 1-(5-Phospho-D-ribosyl)-ATP => Phosphoribosyl-AMP. 1-(5-Phospho-D-ribosyl)-ATP + H2O <=> Phosphoribosyl-AMP + Diphosphate (R04035, EC 3.6.1.31). Catalysed by phosphoribosyl-ATP pyrophosphohydrolase: hisE (KKI46_12930).
(3) Phosphoribosyl-AMP => 5-(5-Phospho-D-ribosylaminoformimino)-1-(5-phosphoribosyl)-imidazole-4-carboxamide. Phosphoribosyl-AMP + H2O <=> 5-(5-Phospho-D-ribosylaminoformimino)-1-(5-phosphoribosyl)-imidazole-4-carboxamide (R04037, EC 3.5.4.19). Catalysed by phosphoribosyl-AMP cyclohydrolase: hisI (KKI46_12935).
(4) 5-(5-Phospho-D-ribosylaminoformimino)-1-(5-phosphoribosyl)-imidazole-4-carboxamide <=> N-(5'-Phospho-D-1'-ribulosylformimino)-5-amino-1-(5''-phospho-D-ribosyl)-4-imidazolecarboxamide (R04640, EC 5.3.1.16). Catalysed by phosphoribosylformimino-5-aminoimidazole carboxamide ribotide isomerase: hisA (KKI46_12945).
(5) N-(5'-Phospho-D-1'-ribulosylformimino)-5-amino-1-(5''-phospho-D-ribosyl)-4-imidazolecarboxamide => D-erythro-1-(Imidazol-4-yl)glycerol 3-phosphate. N-(5'-Phospho-D-1'-ribulosylformimino)-5-amino-1-(5''-phospho-D-ribosyl)-4-imidazolecarboxamide + L-Glutamine <=> D-erythro-1-(Imidazol-4-yl)glycerol 3-phosphate + 1-(5'-Phosphoribosyl)-5-amino-4-imidazolecarboxamide + L-Glutamate (R04558, EC 4.3.2.10). Catalysed by imidazole glycerol-phosphate synthase subunit HisF: hisF (KKI46_12940); imidazole glycerol-phosphate synthase subunit HisH: hisH (KKI46_12950).
(6) D-erythro-1-(Imidazol-4-yl)glycerol 3-phosphate => 3-(Imidazol-4-yl)-2-oxopropyl phosphate. D-erythro-1-(Imidazol-4-yl)glycerol 3-phosphate <=> 3-(Imidazol-4-yl)-2-oxopropyl phosphate + H2O (R03457, EC 4.2.1.19). Catalysed by imidazoleglycerol-phosphate dehydratase: hisB (KKI46_12955).
(7) 3-(Imidazol-4-yl)-2-oxopropyl phosphate <=> L-Histidinol phosphate. L-Histidinol phosphate + 2-Oxoglutarate <=> 3-(Imidazol-4-yl)-2-oxopropyl phosphate + L-Glutamate (R03243, EC 2.6.1.9). Catalysed by histidinol-phosphate aminotransferase: KKI46_12960.
(8) L-Histidinol phosphate => L-Histidinol. L-Histidinol phosphate + H2O <=> L-Histidinol + Orthophosphate (R03013, EC 3.1.3.15). Catalysed by histidinol-phosphatase (PHP family): hisJ (KKI46_12980).
(9) L-Histidinol => L-Histidinal. L-Histidinol + NAD+ <=> L-Histidinal + NADH + H+ (R03012, EC 1.1.1.23). Catalysed by histidinol dehydrogenase: hisD (KKI46_12965).
(10) L-Histidinal => L-Histidine. L-Histidinal + H2O + NAD+ <=> L-Histidine + NADH + H+ (R01163, EC 1.1.1.23). Catalysed by histidinol dehydrogenase: hisD.

Further reactions:
  L-Histidine => Hercynine. L-Histidine + 3 S-Adenosyl-L-methionine + H+ <=> Hercynine + 3 S-Adenosyl-L-homocysteine (R01169, EC 2.1.1.44). Catalysed by L-histidine Nalpha-methyltransferase: egtD (KKI46_09530).
  Imidazole-4-acetaldehyde => Imidazole-4-acetate. Imidazole-4-acetaldehyde + NAD+ + H2O <=> Imidazole-4-acetate + NADH + H+ (R04065, EC 1.2.1.3). Catalysed by aldehyde dehydrogenase (NAD+): KKI46_02290, KKI46_03290.
  N-Methylhistamine => Methylimidazole acetaldehyde. N-Methylhistamine + H2O + Oxygen <=> Methylimidazole acetaldehyde + Ammonia + Hydrogen peroxide (R04674, EC 1.4.3.4). Catalysed by monoamine oxidase: KKI46_08195.

The pathway described above: Histidine metabolism - Exiguobacterium acetylicum
KEGG pathway eace00340
Class: Metabolism > Amino acid metabolism

Modules complete in this genome:
  Histidine biosynthesis, PRPP => histidine (M00026)
